Organism: Beta vulgaris subsp. vulgaris
Source: MapMan bin assignment (MapMan store resource 534)

Genes assigned to this bin (2):
- bv2_031470_kwsc
- bv6_154090_akrq

MapMan bin: Cell division > DNA replication > preinitiation > origin recognition complex > component ORC6
Identifier: 13.1.1.1.6
Parent bin: Cell division > DNA replication > preinitiation > origin recognition complex
